414765.3 (emmamglass/ProbioticsAndWomensHealth): Nitrotoluene degradation
Organism: Vibrio cidicii
3 reactions and 3 genes.
The model file names no subsystems; reactions are grouped by the subsystem or pathway that their identifiers have in BiGG, VMH, KEGG or MetaCyc, so a group may be only a fragment of its pathway.
The model names genes by KEGG entries, such as vfl:AL536_00530. These are probably homologs, not this organism's own genes.

1. rxn07804, EC 1.-.-.-
   Trinitrotoluene + 2 NADPH + 2 H+ ⇌ 4-Hydroxylamino-2,6-dinitrotoluene + H2O + 2 NADP  (cytosol)
   Genes: vfl:AL536_00530 or vvl:VV93_v1c43580 or vcc:FAZ90_17930

2. rxn07807, EC 1.-.-.-
   2 NADH + 2 H+ + Trinitrotoluene ⇌ H2O + 2 NAD + 4-Hydroxylamino-2,6-dinitrotoluene  (cytosol)
   Genes: vfl:AL536_00530 or vvl:VV93_v1c43580 or vcc:FAZ90_17930

3. rxn07832, EC 1.-.-.-
   2 NADH + 2 H+ + Trinitrotoluene ⇌ 2-Hydroxylamino-4,6-dinitrotoluene + H2O + 2 NAD  (cytosol)
   Genes: vfl:AL536_00530 or vvl:VV93_v1c43580 or vcc:FAZ90_17930